(R)-pantothenate biosynthesis in Thalictrum thalictroides

Class: Cofactor biosynthesis. Proteins placed by automatic annotation (unreviewed entries).

Sub-pathway: (R)-pantoate from 3-methyl-2-oxobutanoate
Step 1 of 2: 3-methyl-2-oxobutanoate hydroxymethyltransferase (EC 2.1.2.11). Genes: FRX31_004290 (A0A7J6X8S2)
  (6R)-5,10-methylene-5,6,7,8-tetrahydrofolate + 3-methyl-2-oxobutanoate + H2O = 2-dehydropantoate + (6S)-5,6,7,8-tetrahydrofolate [RHEA:11824]

Sub-pathway: (R)-pantothenate from (R)-pantoate and beta-alanine
Step 1 of 1: pantoate--beta-alanine ligase (AMP-forming) (EC 6.3.2.1). Genes: FRX31_010953 (A0A7J6WS88)
  (R)-pantoate + beta-alanine + ATP = (R)-pantothenate + AMP + diphosphate + H(+) [RHEA:10912]
